# Glucagon signaling pathway - Rhinopithecus bieti (black snub-nosed monkey)
KEGG pathway rbb04922
Organism: Rhinopithecus bieti (black snub-nosed monkey) (Eukaryotes > Animals > Mammals > Primates)
Projected from a reference pathway through KEGG orthologs, so not all of it need apply to this organism.
Class: Organismal Systems > Endocrine system

Interactions and regulation (reference wiring, genes placed by orthology):
  AKT3/AKT1/AKT2 activates PDE3B.
  PDE3B inhibits 3',5'-Cyclic AMP.
  3',5'-Cyclic AMP activates PRKACA group (PRKACA, PRKACB, PRKACG, 108540003 [PKA]).
  PRKACA group activates CREB1 group (CREB1, ATF2, ATF4, CREB3L3, CREB3L4, CREB3, CREB3L1, CREB3L2, CREB5), ITPR1/ITPR2/ITPR3, PFKFB1 and the complex of PHKA2/PHKG1/PHKG2 + CALM2 group (CALM2, CALML4, CALML3, CALML5, CALM3, CALM1, CALML6, 108533995 [CALM]) by phosphorylation.
  PRKACA group inhibits SIK2, GYS1/GYS2 and PKM by phosphorylation.
  PRKACA group indirectly activates PPP4R3C group (PPP4R3C, PPP4R3A, PPP4R3B, 108513260 [PPP4C], 108515700 [PPP4C], 108537904 [PPP4C]) and PRKAA2 group (PRKAA2, PRKAA1, PRKAB2, PRKAB1, PRKAG3, PRKAG2, PRKAG1).
  CREB1 group changes state to CREB1 group.
  PPP4R3C group inhibits CRTC2 by dephosphorylation.
  CRTC2 changes state to CRTC2.
  SIK2 inhibits CRTC2 by phosphorylation.
  PRKAA2 group inhibits ACACB by phosphorylation.
  The complex of PHKA2/PHKG1/PHKG2 + CALM2 group activates PYGL/PYGB/PYGM by phosphorylation.
  The complex of CREB1 group + CRTC2 + EP300/CREBBP induces expression of PPARGC1A, SIK1, G6PC1/G6PC3, PCK1/PCK2 and CPT1A/CPT1C/108539398 [CPT1B].
  PPARGC1A changes state to PPARGC1A.
  SIK1 inhibits CRTC2 by phosphorylation.
  GCG activates GCGR.
  GCGR activates GNAS/108541626 [GNAS] and GNAQ.
  GNAQ activates PLCB2 group (PLCB2, PLCB1, PLCB4, PLCB3).
  PLCB2 group activates D-myo-Inositol 1,4,5-trisphosphate.
  D-myo-Inositol 1,4,5-trisphosphate activates ITPR1/ITPR2/ITPR3.
  GNAS/108541626 [GNAS] activates ADCY2.
  ADCY2 activates 3',5'-Cyclic AMP.
  Calcium cation activates CAMK2D group (CAMK2D, CAMK2G, CAMK2A, 108529387 [CAMK2], 108544005 [CAMK2]) and PPP3CB group (PPP3CB, PPP3CC, PPP3R2, 108542795 [PPP3C]).
  PPP3CB group activates CRTC2 by dephosphorylation.
  CAMK2D group indirectly activates FOXO1 by phosphorylation.
  FOXO1 changes state to FOXO1.
  The complex of PPARGC1A + PPARA induces expression of G6PC1/G6PC3, PCK1/PCK2 and CPT1A/CPT1C/108539398 [CPT1B].
  The complex of PPARGC1A + FOXO1 induces expression of G6PC1/G6PC3, PCK1/PCK2 and CPT1A/CPT1C/108539398 [CPT1B].
  Malonyl-CoA inhibits CPT1A/CPT1C/108539398 [CPT1B].
  PRMT1 activates FOXO1.
  beta-D-Fructose 2,6-bisphosphate activates PFKM group (PFKM, PFKL, 108520497 [pfkA], 108528963 [pfkA]).
  beta-D-Fructose 2,6-bisphosphate inhibits FBP1/FBP2.

Genes:
  108513208: LOW QUALITY PROTEIN: L-lactate dehydrogenase A chain-like [K00016; EC 1.1.1.27]
  LDHA (108519204): L-lactate dehydrogenase A chain isoform X1 [K00016; EC 1.1.1.27]
  LDHC (108519229): L-lactate dehydrogenase C chain [K00016; EC 1.1.1.27]
  LDHAL6A (108519239): L-lactate dehydrogenase A-like 6A [K00016; EC 1.1.1.27]
  108522266: L-lactate dehydrogenase B chain [K00016; EC 1.1.1.27]
  108522894: L-lactate dehydrogenase A chain isoform X1 [K00016; EC 1.1.1.27]
  108523802: LOW QUALITY PROTEIN: L-lactate dehydrogenase A chain-like [K00016; EC 1.1.1.27]
  108532757: L-lactate dehydrogenase A chain-like isoform X1 [K00016; EC 1.1.1.27]
  108533895: LOW QUALITY PROTEIN: L-lactate dehydrogenase A-like 6B [K00016; EC 1.1.1.27]
  108534028: LOW QUALITY PROTEIN: L-lactate dehydrogenase A chain-like [K00016; EC 1.1.1.27]
  LDHB (108539735): L-lactate dehydrogenase B chain [K00016; EC 1.1.1.27]
  LDHAL6B (108544770): L-lactate dehydrogenase A-like 6B [K00016; EC 1.1.1.27]
  PDHA1 (108522031): pyruvate dehydrogenase E1 component subunit alpha, somatic form, mitochondrial [K00161; EC 1.2.4.1]
  PDHA2 (108531879): pyruvate dehydrogenase E1 component subunit alpha, testis-specific form, mitochondrial [K00161; EC 1.2.4.1]
  PDHB (108543604): pyruvate dehydrogenase E1 component subunit beta, mitochondrial [K00162; EC 1.2.4.1]
  PYGL (108513686): glycogen phosphorylase, liver form [K00688; EC 2.4.1.1]
  PYGB (108522409): glycogen phosphorylase, brain form [K00688; EC 2.4.1.1]
  PYGM (108542917): glycogen phosphorylase, muscle form [K00688; EC 2.4.1.1]
  GYS1 (108523620): glycogen [starch] synthase, muscle isoform X1 [K00693; EC 2.4.1.11]
  GYS2 (108539726): glycogen [starch] synthase, liver isoform X1 [K00693; EC 2.4.1.11]
  PFKM (108515952): ATP-dependent 6-phosphofructokinase, muscle type isoform X1 [K00850; EC 2.7.1.11]
  108520497: LOW QUALITY PROTEIN: ATP-dependent 6-phosphofructokinase, platelet type-like [K00850; EC 2.7.1.11]
  108528963: ATP-dependent 6-phosphofructokinase, muscle type [K00850; EC 2.7.1.11]
  PFKL (108539794): ATP-dependent 6-phosphofructokinase, liver type isoform X1 [K00850; EC 2.7.1.11]
  PHKG1 (108526509): phosphorylase b kinase gamma catalytic chain, skeletal muscle/heart isoform isoform X1 [K00871; EC 2.7.11.19]
  PHKG2 (108530886): phosphorylase b kinase gamma catalytic chain, liver/testis isoform isoform X1 [K00871; EC 2.7.11.19]
  PKM (108544578): pyruvate kinase PKM isoform X1 [K00873; EC 2.7.1.40]
  G6PC1 (108526779): glucose-6-phosphatase isoform X1 [K01084; EC 3.1.3.9]
  G6PC3 (108532178): glucose-6-phosphatase 3 isoform X1 [K01084; EC 3.1.3.9]
  PCK1 (108515330): phosphoenolpyruvate carboxykinase, cytosolic [GTP] [K01596; EC 4.1.1.32]
  PCK2 (108540922): phosphoenolpyruvate carboxykinase [GTP], mitochondrial isoform X1 [K01596; EC 4.1.1.32]
  108528560: LOW QUALITY PROTEIN: phosphoglycerate mutase 1-like [K01834; EC 5.4.2.11]
  108529209: LOW QUALITY PROTEIN: phosphoglycerate mutase 1-like [K01834; EC 5.4.2.11]
  108532129: LOW QUALITY PROTEIN: phosphoglycerate mutase 1-like [K01834; EC 5.4.2.11]
  PGAM1 (108534620): LOW QUALITY PROTEIN: phosphoglycerate mutase 1 [K01834; EC 5.4.2.11]
  PGAM2 (108544009): phosphoglycerate mutase 2 [K01834; EC 5.4.2.11]
  ACACB (108534384): acetyl-CoA carboxylase 2 isoform X1 [K01946; EC 6.4.1.2, 6.3.4.14, 2.1.3.15]
  CALM2 (108512653): calmodulin [K02183]
  CALML4 (108514692): LOW QUALITY PROTEIN: calmodulin-like protein 4 [K02183]
  CALML3 (108529886): calmodulin-like protein 3 [K02183]
  CALML5 (108529898): calmodulin-like protein 5 [K02183]
  CALM3 (108531068): calmodulin isoform X1 [K02183]
  108533995: calmodulin [K02183]
  CALM1 (108535906): calmodulin [K02183]
  CALML6 (108536001): calmodulin-like protein 6 isoform X1 [K02183]
  FBP1 (108529297): fructose-1,6-bisphosphatase 1 [K03841; EC 3.1.3.11]
  FBP2 (108529298): fructose-1,6-bisphosphatase isozyme 2 [K03841; EC 3.1.3.11]
  PRKACA (108514761): cAMP-dependent protein kinase catalytic subunit alpha [K04345; EC 2.7.11.11]
  PRKACB (108527683): cAMP-dependent protein kinase catalytic subunit beta isoform X1 [K04345; EC 2.7.11.11]
  PRKACG (108530264): cAMP-dependent protein kinase catalytic subunit gamma [K04345; EC 2.7.11.11]
  108540003: cAMP-dependent protein kinase catalytic subunit alpha-like [K04345; EC 2.7.11.11]
  PPP3CB (108516875): serine/threonine-protein phosphatase 2B catalytic subunit beta isoform isoform X1 [K04348; EC 3.1.3.16]
  PPP3CC (108540785): serine/threonine-protein phosphatase 2B catalytic subunit gamma isoform isoform X1 [K04348; EC 3.1.3.16]
  108542795: serine/threonine-protein phosphatase 2B catalytic subunit alpha isoform [K04348; EC 3.1.3.16]
  ATF4 (108520463): cyclic AMP-dependent transcription factor ATF-4 [K04374]
  ATF2 (108527163): LOW QUALITY PROTEIN: cyclic AMP-dependent transcription factor ATF-2 [K04450]
  AKT3 (108512498): RAC-gamma serine/threonine-protein kinase [K04456; EC 2.7.11.1]
  AKT1 (108521880): LOW QUALITY PROTEIN: RAC-alpha serine/threonine-protein kinase [K04456; EC 2.7.11.1]
  AKT2 (108539069): RAC-beta serine/threonine-protein kinase isoform X1 [K04456; EC 2.7.11.1]
  EP300 (108528445): LOW QUALITY PROTEIN: histone acetyltransferase p300 [K04498; EC 2.3.1.48]
  CREBBP (108538320): LOW QUALITY PROTEIN: CREB-binding protein [K04498; EC 2.3.1.48]
  CAMK2D (108512486): calcium/calmodulin-dependent protein kinase type II subunit delta isoform X1 [K04515; EC 2.7.11.17]
  CAMK2G (108516884): calcium/calmodulin-dependent protein kinase type II subunit gamma isoform X1 [K04515; EC 2.7.11.17]
  108529387: calcium\/calmodulin-dependent protein kinase type II subunit beta-like isoform X1 [K04515; EC 2.7.11.17]
  CAMK2A (108532044): calcium/calmodulin-dependent protein kinase type II subunit alpha isoform X1 [K04515; EC 2.7.11.17]
  108544005: LOW QUALITY PROTEIN: calcium\/calmodulin-dependent protein kinase type II subunit beta-like [K04515; EC 2.7.11.17]
  GCGR (108534112): glucagon receptor isoform X1 [K04583]
  GNAS (108541624): guanine nucleotide-binding protein G(s) subunit alpha isoforms XLas isoform X1 [K04632]
  108541626: neuroendocrine secretory protein 55 [K04632]
  GNAQ (108542641): guanine nucleotide-binding protein G(q) subunit alpha isoform X1 [K04634]
  ITPR1 (108528737): inositol 1,4,5-trisphosphate receptor type 1 isoform X1 [K04958]
  ITPR2 (108523739): LOW QUALITY PROTEIN: inositol 1,4,5-trisphosphate receptor type 2 [K04959]
  ITPR3 (108516255): inositol 1,4,5-trisphosphate receptor type 3 [K04960]
  GCG (108541419): glucagon [K05259]
  PLCB2 (108526885): 1-phosphatidylinositol 4,5-bisphosphate phosphodiesterase beta-2 isoform X1 [K05858; EC 3.1.4.11]
  PLCB1 (108527553): 1-phosphatidylinositol 4,5-bisphosphate phosphodiesterase beta-1 [K05858; EC 3.1.4.11]
  PLCB4 (108527564): 1-phosphatidylinositol 4,5-bisphosphate phosphodiesterase beta-4 isoform X1 [K05858; EC 3.1.4.11]
  PLCB3 (108542252): 1-phosphatidylinositol 4,5-bisphosphate phosphodiesterase beta-3 [K05858; EC 3.1.4.11]
  CREB1 (108540349): cyclic AMP-responsive element-binding protein 1 isoform X1 [K05870]
  PPP3R2 (108537161): calcineurin subunit B type 2 [K06268]
  PHKA2 (108522034): phosphorylase b kinase regulatory subunit alpha, liver isoform isoform X1 [K07190]
  PRKAA2 (108532936): 5'-AMP-activated protein kinase catalytic subunit alpha-2 [K07198; EC 2.7.11.31]
  PRKAA1 (108544746): 5'-AMP-activated protein kinase catalytic subunit alpha-1 isoform X1 [K07198; EC 2.7.11.31]
  PRKAB2 (108517082): 5'-AMP-activated protein kinase subunit beta-2 [K07199]
  PRKAB1 (108534006): 5'-AMP-activated protein kinase subunit beta-1 isoform X1 [K07199]
  PRKAG3 (108518487): 5'-AMP-activated protein kinase subunit gamma-3 isoform X1 [K07200]
  PRKAG2 (108523111): 5'-AMP-activated protein kinase subunit gamma-2 [K07200]
  PRKAG1 (108543920): 5'-AMP-activated protein kinase subunit gamma-1 isoform X1 [K07200]
  FOXO1 (108514115): forkhead box protein O1 [K07201]
  PPARGC1A (108526071): peroxisome proliferator-activated receptor gamma coactivator 1-alpha isoform X1 [K07202]
  PPARA (108514544): peroxisome proliferator-activated receptor alpha isoform X1 [K07294]
  SLC2A1 (108535710): solute carrier family 2, facilitated glucose transporter member 1 [K07299]
  SLC2A2 (108515004): solute carrier family 2, facilitated glucose transporter member 2 [K07593]
  ADCY2 (108536960): adenylate cyclase type 2 isoform X1 [K08042; EC 4.6.1.1]
  CPT1A (108538087): carnitine O-palmitoyltransferase 1, liver isoform [K08765; EC 2.3.1.21]
  CREB5 (108535460): cyclic AMP-responsive element-binding protein 5 isoform X1 [K09047]
  CREB3L3 (108512141): cyclic AMP-responsive element-binding protein 3-like protein 3 isoform X1 [K09048]
  CREB3L4 (108518846): cyclic AMP-responsive element-binding protein 3-like protein 4 [K09048]
  CREB3 (108518996): LOW QUALITY PROTEIN: cyclic AMP-responsive element-binding protein 3 [K09048]
  CREB3L1 (108519245): cyclic AMP-responsive element-binding protein 3-like protein 1 [K09048]
  CREB3L2 (108542557): cyclic AMP-responsive element-binding protein 3-like protein 2 [K09048]
  SIRT1 (108514897): LOW QUALITY PROTEIN: NAD-dependent protein deacetylase sirtuin-1 [K11411; EC 2.3.1.286]
  PRMT1 (108535823): protein arginine N-methyltransferase 1 isoform X1 [K11434; EC 2.1.1.319]
  GCK (108544024): glucokinase isoform X1 [K12407; EC 2.7.1.2]
  PDE3B (108535503): cGMP-inhibited 3',5'-cyclic phosphodiesterase B [K13296; EC 3.1.4.17]
  108513260: serine/threonine-protein phosphatase 4 catalytic subunit-like [K15423; EC 3.1.3.16]
  108515700: LOW QUALITY PROTEIN: serine/threonine-protein phosphatase 4 catalytic subunit-like [K15423; EC 3.1.3.16]
  108537904: serine/threonine-protein phosphatase 4 catalytic subunit-like [K15423; EC 3.1.3.16]
  SIK2 (108536464): serine/threonine-protein kinase SIK2 isoform X1 [K16311; EC 2.7.11.1]
  CRTC2 (108518844): CREB-regulated transcription coactivator 2 isoform X1 [K16333]
  PPP4R3C (108513265): LOW QUALITY PROTEIN: putative SMEK homolog 3 [K17491]
  PPP4R3A (108519144): serine/threonine-protein phosphatase 4 regulatory subunit 3A isoform X1 [K17491]
  PPP4R3B (108520478): serine/threonine-protein phosphatase 4 regulatory subunit 3B [K17491]
  SIK1 (108529607): serine\/threonine-protein kinase SIK1 [K19008; EC 2.7.11.1]
  PFKFB1 (108543707): 6-phosphofructo-2-kinase/fructose-2, 6-bisphosphatase 1 [K19028; EC 2.7.1.105, 3.1.3.46]
  108539398: carnitine O-palmitoyltransferase 1, muscle isoform-like [K19523; EC 2.3.1.21]
  CPT1C (108535821): carnitine O-palmitoyltransferase 1, brain isoform isoform X1 [K19524; EC 2.3.1.21]
